One subsystem of EMBL GEMs Bosea vaviloviae SD260, a genome-scale metabolic model of Bosea vaviloviae SD260: 8 reactions and 2 genes.
The model file names no subsystems; reactions are grouped by the subsystem or pathway that their identifiers have in BiGG, VMH, KEGG or MetaCyc, so a group may be only a fragment of its pathway.

reaction | equation | compartment | EC | gene rule | PMID
FMN dependent monooxygenase  ethanesulfonate | O2 + Ethanesulfonate + Flavin mononucleotide reduced -> Acetaldehyde + FMN + H+ + H2O + Sulfite | cytosol | - | WP_054209821.1 | -
Sulfite reductase  NADPH2 | 4 H+ + 3 NADPH + Sulfite -> 3 H2O + Hydrogen sulfide + 3 NADP+ | cytosol | 1.8.1.2 | WP_054209425.1 | -
FmnRD dependent monooxygenase  methanesulfonate | Methanesulfonate + O2 + Flavin mononucleotide reduced -> Formaldehyde + FMN + H+ + H2O + Sulfite | cytosol | - | WP_054209821.1 | -
FMN dependent monooxygenase  butanesulfonate | O2 + Butanesulfonate + Flavin mononucleotide reduced -> Butanal + FMN + H+ + H2O + Sulfite | cytosol | - | WP_054209821.1 | -
FMN dependent monooxygenase  hexanesulfonate | O2 + Flavin mononucleotide reduced + Hexanesulfonate -> FMN + H+ + H2O + Sulfite + Hexanal | cytosol | - | WP_054209821.1 | -
FMN dependent monooxygenase  taurine | O2 + Taurine + Flavin mononucleotide reduced -> FMN + H+ + H2O + Sulfite + Aminoacetaldehyde | cytosol | - | WP_054209821.1 | -
FMN dependent monooxygenase  sulfoacetate | O2 + Flavin mononucleotide reduced + Sulfoacetate -> FMN + Glyoxylate + H+ + H2O + Sulfite | cytosol | - | WP_054209821.1 | -
FMN dependent monooxygenase  isethionate | O2 + Flavin mononucleotide reduced + Isethionate -> FMN + Glycolaldehyde + H+ + H2O + Sulfite | cytosol | - | WP_054209821.1 | -

Genes: WP_054209821.1, WP_054209425.1

Subsystem: Phosphate and sulfur